A KEGG organism pathway
Organism: Streptomyces citrinus (Prokaryotes > Bacteria > Actinomycetota > Streptomyces)
Genes are placed on KEGG's reference pathway by orthology. The organism may not use every step.
Only part of this genome's gene assignments is listed here.

## Reactions
- L-Glutamate => L-Glutamyl 5-phosphate. ATP + L-Glutamate <=> ADP + L-Glutamyl 5-phosphate (R00239, EC 2.7.2.11). Catalysed by glutamate 5-kinase: proB (V2W30_13490).

This pathway is Carbapenem biosynthesis - Streptomyces citrinus.
KEGG pathway scit00332
Class: Metabolism > Biosynthesis of other secondary metabolites
